Organism: Terrimicrobium sacchariphilum. Proteins placed by automatic annotation (unreviewed entries).

Sub-pathway: 7,8-dihydrofolate from 2-amino-4-hydroxy-6-hydroxymethyl-7,8-dihydropteridine diphosphate and 4-aminobenzoate
Step 1 of 2: dihydropteroate synthase (EC 2.5.1.15). Genes: TSACC_2133 (A0A146G1K6)
  (7,8-dihydropterin-6-yl)methyl diphosphate + 4-aminobenzoate = 7,8-dihydropteroate + diphosphate [RHEA:19949]

Not placed at a step:
Other members. Genes: TSACC_21904 (A0A146G9H8), TSACC_22405 (A0A146G9N0)

Pathway: tetrahydrofolate biosynthesis (cofactor biosynthesis) in Terrimicrobium sacchariphilum.
